A KEGG organism pathway
Organism: Paraburkholderia ginsengisoli (Prokaryotes > Bacteria > Betaproteobacteria > Paraburkholderia)
Derived from the reference map by orthology, which does not show that the pathway is active here.

Interactions and regulation (reference wiring, genes placed by orthology)
- Key: -> activation, -| inhibition, => induced expression, =| repressed expression, --- binding, -+- dissociation, ..> indirect effect, -/- lost interaction, ... state change.
- I6I06_01625 [iscS] -> I6I06_17560 [TST]
- I6I06_01625 [iscS] -> I6I06_00775 [tusA]
- moaD --- moeB
- moaD -> moaE
- I6I06_01625 [iscS] -> moeB

Genes
- I6I06_01625: IscS subfamily cysteine desulfurase [K04487; EC 2.8.1.7]
- I6I06_17560: sulfurtransferase [K01011; EC 2.8.1.1, 2.8.1.2]
- I6I06_00775: sulfurtransferase TusA family protein [K04085; EC 2.8.1.-]
- mnmA (I6I06_09310): tRNA 2-thiouridine(34) synthase MnmA [K00566; EC 2.8.1.13]
- moaE (I6I06_04865): molybdopterin synthase catalytic subunit MoaE [K03635; EC 2.8.1.12]
- moaA (I6I06_00155): GTP 3',8-cyclase MoaA [K03639; EC 4.1.99.22]
- moaA (I6I06_12620): GTP 3',8-cyclase MoaA [K03639; EC 4.1.99.22]
- moaD (I6I06_04870): molybdopterin converting factor subunit 1 [K03636]
- moeB (I6I06_10055): molybdopterin-synthase adenylyltransferase MoeB [K21029; EC 2.7.7.80]
- moaC (I6I06_14955): cyclic pyranopterin monophosphate synthase MoaC [K03637; EC 4.6.1.17]
- mog (I6I06_16795): molybdopterin adenylyltransferase [K03831; EC 2.7.7.75]
- thiS (I6I06_13540): sulfur carrier protein ThiS [K03154]

This pathway is Sulfur relay system - Paraburkholderia ginsengisoli.
KEGG pathway pgis04122
Class: Genetic Information Processing > Folding, sorting and degradation

Ubiquitin and ubiquitin-like proteins (Ubls) are signalling messengers that control many cellular functions, such as cell proliferation, apoptosis, and DNA repair. It is suggested that Ub-protein modification evolved from prokaryotic sulfurtransfer systems. Molybdenum cofactor (Moco) and thiamin are sulfur-containing cofactors whose biosynthesis includes a key sulfur transfer step that uses unique sulfur carrier proteins, MoaD and ThiS. Ubiquitin, MoaD, and ThiS are all structurally related proteins whose C-termini are activated through adenylation by homologous E1-like enzymes. s2T biosynthesis may share similar chemistry with Moco and thiamin synthesis. In Saccharomyces cerevisiae, Urm1 and Uba4 function as part of a ubl protein conjugation system, though they have sequence homology to bacterial sulfur-transfer enzymes and the ability to function in sulfur transfer.
